A KEGG organism pathway
Organism: Leptospirillum ferrooxidans (Prokaryotes > Bacteria > Nitrospirota > Leptospirillum)
Derived from the reference map by orthology, which does not show that the pathway is active here.

Reactions:
L-Glutamate => 4-Aminobutanoate. L-Glutamate <=> 4-Aminobutanoate + CO2 (R00261, EC 4.1.1.15). Catalysed by glutamate decarboxylase: LFE_0950.
L-Glutamate <=> Ammonia + 2-Oxoglutarate. L-Glutamate + NADP+ + H2O <=> 2-Oxoglutarate + Ammonia + NADPH + H+ (R00248, EC 1.4.1.13). Catalysed by glutamate synthase (NADPH) large chain: LFE_0995.
L-Glutamine + 2-Oxoglutarate => L-Glutamate. 2 L-Glutamate + NADP+ <=> L-Glutamine + 2-Oxoglutarate + NADPH + H+ (R00114, EC 1.4.1.13). Catalysed by glutamate synthase (NADPH) large chain: LFE_0995.
L-Glutamate => L-Glutamine. ATP + L-Glutamate + Ammonia <=> ADP + Orthophosphate + L-Glutamine (R00253, EC 6.3.1.2). Catalysed by glutamine synthetase: LFE_0727.
L-Glutamine => Ammonia + L-Glutamate. L-Glutamine + H2O <=> L-Glutamate + Ammonia (R00256, EC 3.5.1.2, 6.3.5.5). Catalysed by carbamoyl-phosphate synthase large subunit: LFE_0721; carbamoyl-phosphate synthase small subunit: LFE_0719; phosphoribosylformylglycinamidine synthase subunit PurQ / glutaminase: LFE_0923.
L-Glutamine => Carbamoyl phosphate. 2 ATP + L-Glutamine + HCO3- + H2O <=> 2 ADP + Orthophosphate + L-Glutamate + Carbamoyl phosphate (R00575, EC 6.3.5.5). Catalysed by carbamoyl-phosphate synthase large subunit: LFE_0721; carbamoyl-phosphate synthase small subunit: LFE_0719.
L-Glutamine => D-Glucosamine 6-phosphate. L-Glutamine + D-Fructose 6-phosphate <=> L-Glutamate + D-Glucosamine 6-phosphate (R00768, EC 2.6.1.16). Catalysed by glutamine---fructose-6-phosphate transaminase (isomerizing): LFE_2225.
L-Glutamine => 5-Phosphoribosylamine. 5-Phosphoribosylamine + Diphosphate + L-Glutamate <=> L-Glutamine + 5-Phospho-alpha-D-ribose 1-diphosphate + H2O (R01072, EC 2.4.2.14). Catalysed by amidophosphoribosyltransferase: LFE_0921.
L-Aspartate <=> Oxaloacetate. L-Aspartate + 2-Oxoglutarate <=> Oxaloacetate + L-Glutamate (R00355, EC 2.6.1.1). Catalysed by aspartate aminotransferase: LFE_1402.
L-Aspartate => Oxaloacetate. L-Aspartate + H2O + Oxygen <=> Oxaloacetate + Ammonia + Hydrogen peroxide (R00357, EC 1.4.3.16). Catalysed by L-aspartate oxidase: LFE_2320.
L-Asparagine => L-Aspartate. L-Asparagine + H2O <=> L-Aspartate + Ammonia (R00485, EC 3.5.1.1). Catalysed by L-asparaginase / beta-aspartyl-peptidase: LFE_1146.
L-Aspartate => N6-(1,2-Dicarboxyethyl)-AMP. GTP + IMP + L-Aspartate <=> GDP + Orthophosphate + N6-(1,2-Dicarboxyethyl)-AMP (R01135, EC 6.3.4.4). Catalysed by adenylosuccinate synthase: LFE_2059.
N6-(1,2-Dicarboxyethyl)-AMP => Fumarate. N6-(1,2-Dicarboxyethyl)-AMP <=> Fumarate + AMP (R01083, EC 4.3.2.2). Catalysed by adenylosuccinate lyase: LFE_1142.
L-Aspartate => N-Carbamoyl-L-aspartate. Carbamoyl phosphate + L-Aspartate <=> Orthophosphate + N-Carbamoyl-L-aspartate (R01397, EC 2.1.3.2). Catalysed by aspartate carbamoyltransferase catalytic subunit: LFE_0717.
L-Aspartate => N-(L-Arginino)succinate. ATP + L-Citrulline + L-Aspartate <=> AMP + Diphosphate + N-(L-Arginino)succinate (R01954, EC 6.3.4.5). Catalysed by argininosuccinate synthase: LFE_2114.
N-(L-Arginino)succinate => Fumarate. N-(L-Arginino)succinate <=> Fumarate + L-Arginine (R01086, EC 4.3.2.1). Catalysed by argininosuccinate lyase: LFE_2113.

This pathway is Alanine, aspartate and glutamate metabolism - Leptospirillum ferrooxidans.
KEGG pathway lfc00250
Class: Metabolism > Amino acid metabolism
